A KEGG organism pathway
Organism: Moraxella veridica (Prokaryotes > Bacteria > other Gammaproteobacteria > Moraxella)
Projected from a reference pathway through KEGG orthologs, so not all of it need apply to this organism.
Only part of this genome's gene assignments is listed here.

Reactions:
3-Oxo-OPC8-CoA => OPC6-CoA. OPC6-CoA + Acetyl-CoA <=> CoA + 3-Oxo-OPC8-CoA (R07891, EC 2.3.1.16). Catalysed by acetyl-CoA acyltransferase: fadA (ACE1C5_00095).
3-Oxo-OPC6-CoA => OPC4-CoA. OPC4-CoA + Acetyl-CoA <=> CoA + 3-Oxo-OPC6-CoA (R07895, EC 2.3.1.16). Catalysed by acetyl-CoA acyltransferase: fadA.
3-Oxo-OPC4-CoA => (+)-7-Isojasmonic acid CoA. (+)-7-Isojasmonic acid CoA + Acetyl-CoA <=> CoA + 3-Oxo-OPC4-CoA (R07899, EC 2.3.1.16). Catalysed by acetyl-CoA acyltransferase: fadA.

This pathway is alpha-Linolenic acid metabolism - Moraxella veridica.
KEGG pathway mvf00592
Class: Metabolism > Lipid metabolism
